# Wdhd1
Organism: Rattus norvegicus (translated from human by orthology)
Evidence: text mining, prediction, high-throughput screens or automatic expansion of pathway diagrams; not curated as such by hand
Identifier: D3ZN63

Text-mined or predicted regulation:
- Transcription factors without a cited paper, each regulates transcription of Wdhd1: A0A8I5ZY95 [RegNetwork, TRED, DoRothEA confidence D]; Egr1, Pax5 [ENCODE-proximal]; Foxa1, Foxp1, Hnf4a [PAZAR, DoRothEA confidence D]